A KEGG organism pathway
Organism: Stomatobaculum sp. F0698 (Prokaryotes > Bacteria > Clostridia > Stomatobaculum)
Genes are placed on KEGG's reference pathway by orthology. The organism may not use every step.

## Reaction sequence 1
Step 1: alpha-D-Galactose => alpha-D-Galactose 1-phosphate. ATP + alpha-D-Galactose <=> ADP + alpha-D-Galactose 1-phosphate (R01092, EC 2.7.1.6). Catalysed by galactokinase: QU660_00345.
Step 2: alpha-D-Galactose 1-phosphate <=> UDP-alpha-D-galactose. UDP-glucose + alpha-D-Galactose 1-phosphate <=> D-Glucose 1-phosphate + UDP-alpha-D-galactose (R00955, EC 2.7.7.12). Catalysed by UDPglucose--hexose-1-phosphate uridylyltransferase: galT (QU660_04170).

## Reaction sequence 2
Step 1: UDP-glucose <=> UDP-alpha-D-galactose (R00291, EC 5.1.3.2). Catalysed by UDP-glucose 4-epimerase: galE (QU660_04750).
Step 2: UDP-alpha-D-galactose <=> UDP-alpha-D-galactofuranose (R00505, EC 5.4.99.9). Catalysed by UDP-galactopyranose mutase: glf (QU660_01635).

## Reaction sequence 3 (genes listed for only part of it)
Step 1: D-Fructose 6-phosphate => D-Glucosamine 6-phosphate. L-Glutamine + D-Fructose 6-phosphate <=> L-Glutamate + D-Glucosamine 6-phosphate (R00768, EC 2.6.1.16). Catalysed by glutamine---fructose-6-phosphate transaminase (isomerizing): glmS (QU660_07280).
Step 2: D-Glucosamine 6-phosphate <=> alpha-D-Glucosamine 1-phosphate. alpha-D-Glucosamine 1-phosphate <=> D-Glucosamine 6-phosphate (R02060, EC 5.4.2.10). Catalysed by phosphoglucosamine mutase: glmM (QU660_08605).
Step 3: alpha-D-Glucosamine 1-phosphate => N-Acetyl-alpha-D-glucosamine 1-phosphate. Acetyl-CoA + alpha-D-Glucosamine 1-phosphate <=> CoA + N-Acetyl-alpha-D-glucosamine 1-phosphate (R05332, EC 2.3.1.157). Catalysed by glucosamine-1-phosphate N-acetyltransferase: QU660_05600.
Step 4: N-Acetyl-alpha-D-glucosamine 1-phosphate => UDP-N-acetyl-alpha-D-glucosamine. Reaction R00416. No gene is listed for this step.
Step 5: UDP-N-acetyl-alpha-D-glucosamine => UDP-N-acetyl-3-(1-carboxyvinyl)-D-glucosamine. Phosphoenolpyruvate + UDP-N-acetyl-alpha-D-glucosamine <=> UDP-N-acetyl-3-(1-carboxyvinyl)-D-glucosamine + Orthophosphate (R00660, EC 2.5.1.7). Catalysed by UDP-N-acetylglucosamine 1-carboxyvinyltransferase: QU660_06490.
Step 6: UDP-N-acetyl-3-(1-carboxyvinyl)-D-glucosamine => UDP-N-acetylmuramate. UDP-N-acetylmuramate + NAD+ <=> UDP-N-acetyl-3-(1-carboxyvinyl)-D-glucosamine + NADH + H+ (R03191, EC 1.3.1.98). Catalysed by UDP-N-acetylmuramate dehydrogenase: murB (QU660_02565). Alternatively: UDP-N-acetylmuramate + NADP+ <=> UDP-N-acetyl-3-(1-carboxyvinyl)-D-glucosamine + NADPH + H+ (R03192, EC 1.3.1.98). Catalysed by UDP-N-acetylmuramate dehydrogenase: murB.

## Reaction sequence 4 (genes listed for only part of it)
Step 1: alpha-D-Glucose => alpha-D-Glucose 6-phosphate. ATP + alpha-D-Glucose <=> ADP + alpha-D-Glucose 6-phosphate (R01786, EC 2.7.1.2). Catalysed by glucokinase: QU660_08920.
Step 2: alpha-D-Glucose 6-phosphate <=> D-Glucose 1-phosphate. D-Glucose 1-phosphate <=> alpha-D-Glucose 6-phosphate (R00959, EC 5.4.2.2). Catalysed by phosphoglucomutase: QU660_00185.
Step 3: D-Glucose 1-phosphate <=> UDP-glucose. Reaction R00289. No gene is listed for this step.

## Further reactions
- D-Glucosamine 6-phosphate => D-Fructose 6-phosphate. D-Glucosamine 6-phosphate + H2O <=> D-Fructose 6-phosphate + Ammonia (R00765, EC 3.5.99.6). Catalysed by glucosamine-6-phosphate deaminase: QU660_01060.
- N-Acetyl-D-glucosamine 6-phosphate => D-Glucosamine 6-phosphate. N-Acetyl-D-glucosamine 6-phosphate + H2O <=> D-Glucosamine 6-phosphate + Acetate (R02059, EC 3.5.1.25). Catalysed by N-acetylglucosamine-6-phosphate deacetylase: nagA (QU660_01055).
- alpha-D-Glucose 6-phosphate <=> beta-D-Fructose 6-phosphate (R02740, EC 5.3.1.9). Catalysed by glucose-6-phosphate isomerase: QU660_09640.
- alpha-D-Glucose 6-phosphate <=> D-Fructose 6-phosphate (R13199, EC 5.3.1.9). Catalysed by glucose-6-phosphate isomerase: QU660_09640.
- D-Glucose 1-phosphate <=> ADP-glucose. ATP + D-Glucose 1-phosphate <=> Diphosphate + ADP-glucose (R00948, EC 2.7.7.27). Catalysed by glucose-1-phosphate adenylyltransferase: QU660_09495, glgD (QU660_09500).
- D-Glucose 1-phosphate <=> CDP-glucose. CTP + D-Glucose 1-phosphate <=> Diphosphate + CDP-glucose (R00956, EC 2.7.7.33). Catalysed by glucose-1-phosphate cytidylyltransferase: rfbF (QU660_01615).
- D-Glucose 1-phosphate => dTDP-glucose. dTTP + D-Glucose 1-phosphate <=> Diphosphate + dTDP-glucose (R02328, EC 2.7.7.24). Catalysed by glucose-1-phosphate thymidylyltransferase: rfbA (QU660_08620).
- UDP-L-arabinose <=> UDP-L-arabinofuranose (R09009, EC 5.4.99.9). Catalysed by UDP-galactopyranose mutase: glf.
- D-Fructose => D-Fructose 6-phosphate. ATP + D-Fructose <=> ADP + D-Fructose 6-phosphate (R00760, EC 2.7.1.4). Catalysed by fructokinase: QU660_01655.

The pathway described above: Amino sugar and nucleotide sugar metabolism - Stomatobaculum sp. F0698
KEGG pathway stom00520
Class: Metabolism > Glycan biosynthesis and metabolism

## Modules complete in this genome
- UDP-Gal biosynthesis, Gal => UDP-Gal (M00554)
- UDP-Galf biosynthesis, UDP-Glc => UDP-Galf (M01004)
